Organism: Roseobacter denitrificans OCh 114. Proteins placed by automatic annotation (unreviewed entries).

Sub-pathway: L-proline from L-glutamate 5-semialdehyde
Step 1 of 1: pyrroline-5-carboxylate reductase (EC 1.5.1.2). Genes: proC (RD1_3497, Q162W2)
  L-proline + NAD(+) = (S)-1-pyrroline-5-carboxylate + NADH + 2 H(+) [RHEA:14105]
  L-proline + NADP(+) = (S)-1-pyrroline-5-carboxylate + NADPH + 2 H(+) [RHEA:14109]

Pathway: L-proline biosynthesis (amino-acid biosynthesis) in Roseobacter denitrificans OCh 114.
